Organism: Pocillopora damicornis. Proteins placed by automatic annotation (unreviewed entries).

Sub-pathway: L-glutamate 5-semialdehyde from L-glutamate
Step 2 of 2: glutamate-5-semialdehyde dehydrogenase (EC 1.2.1.41); glutamate 5-kinase (EC 2.7.2.11). Genes: pdam_00019571 (A0A3M6UG94)
  L-glutamate 5-semialdehyde + phosphate + NADP(+) = L-glutamyl 5-phosphate + NADPH + H(+) [RHEA:19541]
  L-glutamate + ATP = L-glutamyl 5-phosphate + ADP [RHEA:14877]

Sub-pathway: L-glutamate 5-semialdehyde from L-ornithine
Step 1 of 1: ornithine aminotransferase (EC 2.6.1.13). Genes: pdam_00012365 (A0A3M6TIQ1)
  a 2-oxocarboxylate + L-ornithine = L-glutamate 5-semialdehyde + an L-alpha-amino acid [RHEA:13877]

Sub-pathway: L-proline from L-glutamate 5-semialdehyde
Step 1 of 1: pyrroline-5-carboxylate reductase (EC 1.5.1.2). Genes: pdam_00006707 (A0A3M6UWI6)
  L-proline + NADP(+) = (S)-1-pyrroline-5-carboxylate + NADPH + 2 H(+) [RHEA:14109]
  L-proline + NAD(+) = (S)-1-pyrroline-5-carboxylate + NADH + 2 H(+) [RHEA:14105]

Not placed at a step:
Other members. Genes: pdam_00023990 (A0A3M6UIP3)

Pathway: L-proline biosynthesis (amino-acid biosynthesis) in Pocillopora damicornis.
